A KEGG organism pathway
Organism: Glacieibacterium megasporae (Prokaryotes > Bacteria > Alphaproteobacteria > Glacieibacterium)
Derived from the reference map by orthology, which does not show that the pathway is active here.

Reactions:
* Ammonia => L-Glutamine. ATP + L-Glutamate + Ammonia <=> ADP + Orthophosphate + L-Glutamine (R00253, EC 6.3.1.2). Catalysed by glutamine synthetase: KTC28_16140, glnA (KTC28_17275).
* L-Glutamate <=> Ammonia. L-Glutamate + NAD+ + H2O <=> 2-Oxoglutarate + Ammonia + NADH + H+ (R00243, EC 1.4.1.2). Catalysed by glutamate dehydrogenase: KTC28_07640.
* L-Glutamate <=> Ammonia. L-Glutamate + NADP+ + H2O <=> 2-Oxoglutarate + Ammonia + NADPH + H+ (R00248, EC 1.4.1.13). Catalysed by glutamate synthase (NADPH) large chain: gltB (KTC28_10195); glutamate synthase (NADPH) small chain: KTC28_10180.
* L-Glutamine => L-Glutamate. 2 L-Glutamate + NADP+ <=> L-Glutamine + 2-Oxoglutarate + NADPH + H+ (R00114, EC 1.4.1.13). Catalysed by glutamate synthase (NADPH) large chain: gltB; glutamate synthase (NADPH) small chain: KTC28_10180.
* CO2 => HCO3-. HCO3- + H+ <=> CO2 + H2O (R10092, EC 4.2.1.1). Catalysed by carbonic anhydrase: KTC28_13965.
* 2-Nitropropane => Nitrite. Ethylnitronate + Oxygen + Reduced FMN <=> Acetaldehyde + Nitrite + FMN + H2O (R00025, EC 1.13.12.16). Catalysed by nitronate monooxygenase: KTC28_17725.
* Nitrile => Ammonia. Nitrile + 2 H2O <=> Carboxylate + Ammonia (R00540, EC 3.5.5.1). Catalysed by nitrilase: KTC28_04530.

Name of this pathway: Nitrogen metabolism - Glacieibacterium megasporae
KEGG pathway pmea00910
Class: Metabolism > Energy metabolism

The biological process of the nitrogen cycle is a complex interplay among different microorganisms catalyzing different reactions, where nitrogen is found in various oxidation states ranging from +5 in nitrate to -3 in ammonia. The core nitrogen cycle involves four reduction pathways and two oxidation pathways. Nitrogen fixation is the process of reducing atmospheric molecular nitrogen to ammonia, a biologically useful reduced form incorporated into amino acids and other vital compounds. The ability of fixing atmospheric nitrogen by the nitrogenase enzyme complex is present in restricted prokaryotes (diazotrophs). The other reduction pathways are assimilatory nitrate reduction and dissimilatory nitrate reduction both for conversion to ammonia, and denitrification. Denitrification is a respiration in which nitrate or nitrite is reduced as a terminal electron acceptor under low oxygen or anoxic conditions, producing gaseous nitrogen compounds (N2, NO and N2O) to the atmosphere. The two oxidation pathways are nitrification and anaerobic ammonium oxidation (anammox). Nitrification is the oxidation of ammonia (NH3) with oxygen into nitrite followed by the oxidation of nitrite into nitrate. The first step is performed by ammonia-oxidizing microorganisms (e.g., Nitrosomonas and Nitrosococcus) and the second step by nitrite-oxidizing microorganisms (e.g., Nitrobacter). Anammox is a biochemical process of oxidizing ammonium (NH4+) into dinitrogen gas (N2) using nitrite as an electron acceptor. It occurs in the anammoxosome, a membrane bound compartment inside the cytoplasm, of anammox bacteria (e.g., Planctomycetes).
